One subsystem of EMBL GEMs Amycolatopsis jejuensis NRRL B 24427, a genome-scale metabolic model of Amycolatopsis jejuensis NRRL B 24427: 111 reactions and 143 genes.
The model file names no subsystems; reactions are grouped by the subsystem or pathway that their identifiers have in BiGG, VMH, KEGG or MetaCyc, so a group may be only a fragment of its pathway.

1. 2-dehydro-D-gluconate reductase (NADH)
   H+ + NADH + 2-Dehydro-D-gluconate → D-Gluconate + NAD+  (cytosol)
   Genes: WP_033288719.1

2. 5-dehydro-D-gluconate reductase, EC 1.1.1.69
   5-Dehydro-D-gluconate + H+ + NADPH ⇌ D-Gluconate + NADP+  (cytosol)
   Genes: WP_033288863.1 or WP_033288983.1 or WP_033290450.1

3. Gluconokinase, EC 2.7.1.12
   ATP + D-Gluconate → 6-Phospho-D-gluconate + ADP + H+  (cytosol)
   Genes: WP_033295057.1

4. 2-dehydro-D-gluconate reductase (NADPH), EC 1.1.1.215
   H+ + NADPH + 2-Dehydro-D-gluconate → D-Gluconate + NADP+  (cytosol)
   Genes: WP_033288719.1

5. 2hh24dd hydratase
   H2O + 2-Hydroxyhepta-2-4-dienedioate → 2,4-Dihydroxyhept-2-enedioate  (cytosol)
   Genes: WP_033294430.1

6. 2,4-dihydroxyhept-2-ene-1,7-dioic acid aldolase, EC 4.1.2.52
   2,4-Dihydroxyhept-2-enedioate → Pyruvate + Succinic semialdehyde  (cytosol)
   Genes: WP_084144877.1

7. 2-dehydro-3-deoxy-6-phosphogalactonate aldolase, EC 4.1.2.55
   2-Dehydro-3-deoxy-D-galactonate 6-phosphate ⇌ Glyceraldehyde 3-phosphate + Pyruvate  (cytosol)
   Genes: WP_033290065.1

8. 3-hydroxycinnamate hydroxylase, EC 1.14.13.127
   3-hydroxycinnamic acid + H+ + NADH + O2 → 2,3-dihydroxicinnamic acid + H2O + NAD+  (cytosol)
   Genes: WP_033287614.1

9. 2,3-dihydroxycinnamate 1,2-dioxygenase, EC 1.13.11.16
   2,3-dihydroxicinnamic acid + O2 → H+ + 2-hydroxy-6-ketononatrienedioate  (cytosol)
   Genes: WP_084144621.1

10. 2-hydroxy-6-ketononotrienedioate hydrolase, EC 3.7.1.14
   H2O + 2-hydroxy-6-ketononatrienedioate → Fumarate + H+ + 2-Oxopent-4-enoate  (cytosol)
   Genes: WP_033292448.1

11. 2-oxopent-4-enoate hydratase, EC 4.2.1.80
   H2O + 2-Oxopent-4-enoate → 4-Hydroxy-2-oxopentanoate  (cytosol)
   Genes: WP_033294430.1 or WP_033295893.1 or WP_051792689.1

12. 4-hydroxy-2-oxopentanoate aldolase, EC 4.1.3.39
   4-Hydroxy-2-oxopentanoate → Acetaldehyde + Pyruvate  (cytosol)
   Genes: WP_033287835.1 or WP_033295891.1

13. Aldehyde dehydrogenase (acetaldehyde, NAD), EC 1.2.1.5
   Acetaldehyde + H2O + NAD+ → Acetate + 2 H+ + NADH  (cytosol)
   Genes: WP_033288184.1 or WP_033288782.1 or WP_033289017.1 or WP_033292462.1 or WP_033292477.1 or WP_051791492.1 or WP_063740167.1 or (WP_033292462.1 and WP_051792558.1)

14. Aldehyde dehydrogenase (acetaldehyde, NADP), EC 1.2.1.5
   Acetaldehyde + H2O + NADP+ → Acetate + 2 H+ + NADPH  (cytosol)
   Genes: WP_033288184.1 or WP_033295687.1

15. 3-(3-hydroxy-phenyl)propionate hydroxylase, EC 1.14.13.127
   3-(3-hydroxy-phenyl)propionate + H+ + NADH + O2 → 3-(2,3-Dihydroxyphenyl)propanoate + H2O + NAD+  (cytosol)
   Genes: WP_033287614.1

16. 2,3-dihydroxypheylpropionate 1,2-dioxygenase, EC 1.13.11.16
   3-(2,3-Dihydroxyphenyl)propanoate + O2 → H+ + 2-Hydroxy-6-oxonona-2,4-diene-1,9-dioate  (cytosol)
   Genes: WP_084144621.1

17. 2-hydroxy-6-ketonona-2,4-dienedioic acid hydrolase, EC 3.7.1.14
   H2O + 2-Hydroxy-6-oxonona-2,4-diene-1,9-dioate → H+ + 2-Oxopent-4-enoate + Succinate  (cytosol)
   Genes: WP_033292448.1

18. Arbutin 6-phosphate glucohydrolase, EC 3.2.1.86
   Arbutin 6-phosphate + H2O → D-Glucose 6-phosphate + Hydroquinone  (cytosol)
   Genes: WP_033295062.1

19. Alpha,alpha-trehalose-phosphate synthase (UDP-forming), EC 2.4.1.15
   D-Glucose 6-phosphate + UDPglucose → H+ + Alpha,alpha'-Trehalose 6-phosphate + UDP  (cytosol)
   Genes: WP_033294406.1

20. Trehalose-phosphatase, EC 3.1.3.12
   H2O + Alpha,alpha'-Trehalose 6-phosphate → Phosphate + Trehalose  (cytosol)
   Genes: WP_033294478.1

21. Maltose trehalose isomerase, EC 5.4.99.16
   Trehalose ⇌ Maltose  (cytosol)
   Genes: WP_033294311.1 or WP_033294376.1

22. Amylomaltase (maltotriose), EC 2.4.1.25
   Maltose + Maltotriose → D-Glucose + Maltotetraose  (cytosol)
   Genes: WP_033294317.1

23. Xylose isomerase, EC 5.3.1.5
   D-Glucose ⇌ D-Fructose  (cytosol)
   Genes: WP_033290624.1

24. Hexokinase (D-fructose:ATP), EC 2.7.1.4
   ATP + D-Fructose → ADP + D-Fructose 6-phosphate + H+  (cytosol)
   Genes: WP_033289290.1 or WP_033295757.1

25. Mannose-6-phosphate isomerase, EC 5.3.1.8
   D-Mannose 6-phosphate ⇌ D-Fructose 6-phosphate  (cytosol)
   Genes: WP_033291924.1 or WP_033293813.1 or WP_033293967.1 or WP_063740147.1

26. Amylomaltase (maltotetraose), EC 2.4.1.25
   Maltose + Maltotetraose → D-Glucose + Maltopentaose  (cytosol)
   Genes: WP_033294317.1

27. Amylomaltase (maltopentaose), EC 2.4.1.25
   Maltose + Maltopentaose → D-Glucose + Maltohexaose  (cytosol)
   Genes: WP_033294317.1

28. Amylomaltase (maltohexaose), EC 2.4.1.25
   Maltose + Maltohexaose → D-Glucose + Maltoheptaose  (cytosol)
   Genes: WP_033294317.1

29. Maltodextrin phosphorylase (maltopentaose), EC 2.4.1.1
   Maltopentaose + Phosphate ⇌ D-Glucose 1-phosphate + Maltotetraose  (cytosol)

30. Maltodextrin glucosidase (maltotetraose)
   H2O + Maltotetraose → D-Glucose + Maltotriose  (cytosol)

31. Maltooligosyltrehalose synthase (maltotetraose)
   Maltotetraose → Maltosyltrehalose  (cytosol)

32. Maltooligosyltrehalose trehalohydrolase (maltosyltrehalose)
   H2O + Maltosyltrehalose → Maltose + Trehalose  (cytosol)

33. N-acetylmuramate 6-phosphate hydrolase, EC 4.2.1.126
   N-acetylmuramate 6-phosphate + H2O → N-Acetyl-D-glucosamine 6-phosphate + D-Lactate  (cytosol)
   Genes: WP_084145351.1

34. N-acetylglucosamine-6-phosphate deacetylase, EC 3.5.1.25
   N-Acetyl-D-glucosamine 6-phosphate + H2O → Acetate + D-Glucosamine 6-phosphate  (cytosol)
   Genes: WP_033290021.1 or WP_084144812.1

35. N-acetylmannosamine 6-phosphate epimerase, EC 5.1.3.9
   N-Acetyl-D-mannosamine 6-phosphate ⇌ N-Acetyl-D-glucosamine 6-phosphate  (cytosol)

36. N-Acetylneuraminate lyase, EC 4.1.3.3
   N-Acetylneuraminate → N-Acetyl-D-mannosamine + Pyruvate  (cytosol)

37. N-acetyl-D-mannosamine kinase, EC 2.7.1.60
   N-Acetyl-D-mannosamine + ATP → N-Acetyl-D-mannosamine 6-phosphate + ADP + H+  (cytosol)
   Genes: WP_033294056.1

38. Adenosine hydrolase, EC 3.2.2.8
   Adenosine + H2O → Adenine + D-Ribose  (cytosol)
   Genes: WP_051791031.1

39. Ribokinase, EC 2.7.1.15
   ATP + D-Ribose → ADP + H+ + Alpha-D-Ribose 5-phosphate  (cytosol)
   Genes: WP_033288522.1 or WP_033289723.1 or WP_033291422.1 or WP_084144922.1

40. Alcohol dehydrogenase (methanol), EC 1.1.1.244
   Methanol + NAD+ ⇌ Formaldehyde + H+ + NADH  (cytosol)
   Genes: WP_033288641.1 or WP_033290974.1

41. Alcohol dehydrogenase (glycerol), EC 1.1.1.72
   D-Glyceraldehyde + H+ + NADH ⇌ Glycerol + NAD+  (cytosol)
   Genes: WP_033287606.1 or WP_033290974.1

42. Glycerol kinase, EC 2.7.1.30
   ATP + Glycerol → ADP + Glycerol 3-phosphate + H+  (cytosol)
   Genes: WP_033293216.1

43. Alcohol dehydrogenase (butanol), EC 1.1.1, 1.1.1.-
   NAD+ + Butanol ⇌ Butanal + H+ + NADH  (cytosol)
   Genes: WP_033290974.1

44. Aldehyde dehydrogenase (butanal, NAD)
   Butanal + H2O + NAD+ → Butyrate (n-C4:0) + 2 H+ + NADH  (cytosol)
   Genes: WP_033288782.1

45. Acetyl-CoA:butyrate-CoA transferase, EC 2.8.3.8
   Acetyl-CoA + Butyrate (n-C4:0) → Acetate + Butanoyl-CoA  (cytosol)
   Genes: (WP_033289221.1 and WP_033289272.1) or (WP_033289272.1 and WP_063740000.1)

46. Aldehyde dehydrogenase (phenylacetaldehyde, NAD), EC 1.2.1.5
   H2O + NAD+ + Phenylacetaldehyde ⇌ 2 H+ + NADH + Phenylacetic acid  (cytosol)
   Genes: WP_033295284.1 or WP_084145661.1

47. Phenylacetate-CoA ligase, EC 6.2.1.30
   ATP + CoA + Phenylacetic acid → AMP + Phenylacetyl-CoA + Diphosphate  (cytosol)
   Genes: WP_033292008.1 or WP_051792509.1

48. Ring 1,2-phenylacetyl-CoA epoxidase (NADPH)
   H+ + NADPH + O2 + Phenylacetyl-CoA → H2O + NADP+ + Ring 1,2-epoxyphenylacetyl-CoA  (cytosol)

49. Ring 1,2-epoxyphenylacetyl-CoA isomerase (oxepin-CoA forming)
   Ring 1,2-epoxyphenylacetyl-CoA ⇌ 2-oxepin-2(3H)-ylideneacetyl-CoA  (cytosol)
   Genes: WP_033295130.1

50. Oxepin-CoA hydrolase/ 3-oxo-5,6-dehydrosuberyl-CoA semialdehyde dehydrogenase (NADP+)
   2-oxepin-2(3H)-ylideneacetyl-CoA + 2 H2O + NADP+ → 3-oxo-5,6-dehydrosuberyl-CoA + 2 H+ + NADPH  (cytosol)
   Genes: WP_033291902.1

51. 3-oxo-5,6-dehydrosuberyl-CoA thiolase, EC 2.3.1.223
   3-oxo-5,6-dehydrosuberyl-CoA + CoA → 2,3-dehydroadipyl-CoA + Acetyl-CoA  (cytosol)
   Genes: WP_033294748.1 and WP_033295130.1

52. 2,3-dehydroadipyl-CoA hydratase, EC 4.2.1.17
   2,3-dehydroadipyl-CoA + H2O ⇌ (3S)-3-Hydroxyadipyl-CoA  (cytosol)
   Genes: WP_033287760.1 or WP_033291599.1

53. 3-hydroxyadipyl-CoA dehydrogenase (NAD+), EC 1.1.1.35
   (3S)-3-Hydroxyadipyl-CoA + NAD+ ⇌ H+ + NADH + 3-Oxoadipyl-CoA  (cytosol)
   Genes: WP_033293019.1

54. Acetyl-CoA:acetoacetyl-CoA transferase, EC 2.8.3.8
   Acetoacetate + Acetyl-CoA → Acetoacetyl-CoA + Acetate  (cytosol)
   Genes: WP_033289221.1 and WP_033289272.1

55. Acetyl-CoA:hexanoate-CoA transferase, EC 2.8.3.8
   Acetyl-CoA + Hexanoate (n-C6:0) → Acetate + Hexanoyl-CoA (n-C6:0CoA)  (cytosol)
   Genes: (WP_033289221.1 and WP_033289272.1) or (WP_033289272.1 and WP_063740000.1)

56. Aldehyde dehydrogenase (propanal, NADP)
   H2O + NADP+ + Propanal → 2 H+ + NADPH + Propionate (n-C3:0)  (cytosol)
   Genes: WP_033288184.1

57. Allantoate amidohydrolase, EC 3.5.3.9
   Allantoate + 2 H+ + 2 H2O → CO2 + 2 Ammonium + (-)-Ureidoglycolate  (cytosol)
   Genes: WP_033296346.1 or WP_051790909.1

58. L-arabinose isomerase, EC 5.3.1.4
   L-Arabinose ⇌ L-Ribulose  (cytosol)

59. L-ribulokinase (L-ribulose), EC 2.7.1.16
   ATP + L-Ribulose → ADP + H+ + L-Ribulose 5-phosphate  (cytosol)
   Genes: WP_033296075.1

60. L-ribulose-phosphate 4-epimerase, EC 5.1.3.4
   L-Ribulose 5-phosphate ⇌ D-Xylulose 5-phosphate  (cytosol)
   Genes: WP_084144901.1

61. Arginine deiminase, EC 3.5.3.6
   L-Arginine + H2O → L-Citrulline + Ammonium  (cytosol)
   Genes: WP_033291316.1 or WP_051792009.1

62. 6-phospho-beta-glucosidase
   H2O + 6pgg c → D-Glucose 6-phosphate + D-Glucose  (cytosol)
   Genes: WP_033295062.1

63. 3,5-cyclic-nucleotide phosphodiesterase
   H2O + Cyclic diguanosine monophosphate → H+ + 5-Phosphoguanylyl(3->5)guanosine  (cytosol)
   Genes: WP_033290297.1 or WP_033291150.1 or WP_033294821.1 or WP_033296389.1 or WP_084145055.1

64. Cytidine hydrolase, EC 3.2.2.8
   Cytidine + H2O → Cytosine + D-Ribose  (cytosol)
   Genes: WP_033289725.1 or WP_051791031.1

65. Diacetylchitobiose-6-phosphate hydrolase
   Diacetylchitobiose-6-phosphate + H2O → N-Acetyl-D-glucosamine + N-Acetyl-D-glucosamine 6-phosphate  (cytosol)
   Genes: WP_033295062.1

66. 2-dehydro-3-deoxygluconokinase, EC 2.7.1.45
   2-Dehydro-3-deoxy-D-gluconate + ATP → 2-Dehydro-3-deoxy-D-gluconate 6-phosphate + ADP + H+  (cytosol)
   Genes: WP_033296107.1

67. Deoxyribokinase, EC 2.7.1.15
   ATP + Deoxyribose → 2-Deoxy-D-ribose 5-phosphate + ADP + H+  (cytosol)
   Genes: WP_033288522.1 or WP_084145467.1

68. Deoxyribose-phosphate aldolase, EC 4.1.2.4
   2-Deoxy-D-ribose 5-phosphate → Acetaldehyde + Glyceraldehyde 3-phosphate  (cytosol)
   Genes: WP_033295947.1

69. D(-)-tartrate dehydratase, EC 4.2.1.81
   D-tartrate → H2O + Oxaloacetate  (cytosol)
   Genes: WP_033291544.1

70. L-fucose isomerase, EC 5.3.1.3
   L-Fucose ⇌ L-fuculose  (cytosol)
   Genes: WP_033289657.1

71. L-fuculokinase, EC 2.7.1.51
   ATP + L-fuculose → ADP + L-Fuculose 1-phosphate + H+  (cytosol)

72. L-fuculose 1-phosphate aldolase, EC 4.1.2.17
   L-Fuculose 1-phosphate ⇌ Dihydroxyacetone phosphate + L-Lactaldehyde  (cytosol)
   Genes: WP_033287821.1 or WP_033294393.1

73. Alkaline phosphatase, EC 3.1.3.2
   Dihydroxyacetone phosphate + H2O → Dihydroxyacetone + Phosphate  (cytosol)
   Genes: WP_033290621.1

74. Lactaldehyde dehydrogenase, EC 1.2.1.22
   H2O + L-Lactaldehyde + NAD+ → 2 H+ + L-Lactate + NADH  (cytosol)
   Genes: WP_033287606.1 or WP_033287653.1 or WP_033288184.1 or WP_033288782.1 or WP_051791492.1 or WP_051791660.1

75. Lacaldehyde reductase (S-propane-1,2-diol forming), EC 1.1.1.77
   H+ + L-Lactaldehyde + NADH ⇌ (S)-Propane-1,2-diol + NAD+  (cytosol)
   Genes: WP_051792661.1

76. Formyl-CoA Transferase, EC 2.8.3.16
   Formyl-CoA + Oxalate ⇌ Formate + Oxalyl-CoA  (cytosol)
   Genes: WP_033289492.1 or WP_084145053.1

77. Galactonate dehydratase, EC 4.2.1.6
   D-Galactonate → 2-Dehydro-3-deoxy-D-galactonate + H2O  (cytosol)
   Genes: WP_051792780.1

78. 2-dehydro-3-deoxygalactonokinase, EC 2.7.1.58
   2-Dehydro-3-deoxy-D-galactonate + ATP → 2-Dehydro-3-deoxy-D-galactonate 6-phosphate + ADP + H+  (cytosol)

79. Glucarate dehydratase, EC 4.2.1.40
   D-Glucarate → 5-Dehydro-4-deoxy-D-glucarate + H2O  (cytosol)
   Genes: WP_033294341.1 or WP_051791411.1

80. 5-dehydro-4-deoxyglucarate aldolase, EC 4.1.2.20
   5-Dehydro-4-deoxy-D-glucarate → 2-Hydroxy-3-oxopropanoate + Pyruvate  (cytosol)
   Genes: WP_033294529.1

81. Hydroxypyruvate isomerase, EC 5.3.1.22
   Hydroxypyruvate ⇌ 2-Hydroxy-3-oxopropanoate  (cytosol)
   Genes: WP_033287894.1

82. Tartronate semialdehyde reductase, EC 1.1.1.60
   2-Hydroxy-3-oxopropanoate + H+ + NADH ⇌ (R)-Glycerate + NAD+  (cytosol)
   Genes: WP_033287895.1 or WP_033292685.1 or WP_033294981.1 or WP_084144813.1 or WP_084145304.1

83. Hydroxypyruvate reductase (NADH), EC 1.1.1.81
   H+ + Hydroxypyruvate + NADH → (R)-Glycerate + NAD+  (cytosol)
   Genes: WP_033288719.1 or WP_033292032.1 or WP_033294745.1 or WP_033296198.1

84. Hydroxypyruvate reductase (NADPH), EC 1.1.1.81
   H+ + Hydroxypyruvate + NADPH → (R)-Glycerate + NADP+  (cytosol)
   Genes: WP_033288719.1 or WP_033292032.1

85. Ketoinositol reductase
   Myo-Inositol + NADP+ ⇌ H+ + NADPH + 2-Inosose  (cytosol)
   Genes: WP_033288531.1 or WP_033289271.1

86. B-galactosidase, EC 3.2.1.23
   H2O + Lactose → D-Galactose + D-Glucose  (cytosol)
   Genes: WP_033293490.1 or WP_033295868.1

87. Galactokinase, EC 2.7.1.6
   ATP + D-Galactose ⇌ ADP + Alpha-D-Galactose 1-phosphate + H+  (cytosol)
   Genes: WP_033293369.1

88. B-galactosidase, EC 3.2.1.23
   H2O + Lactose → D-Galactose + D-Glucose  (periplasm)
   Genes: WP_033295868.1

89. Malate decarboxylating oxidoreductase (decarboxylating), EC 1.1.1.83
   D-Malate + NAD+ → CO2 + NADH + Pyruvate  (cytosol)
   Genes: WP_033288838.1 or WP_033293890.1

90. Methylmalonyl-CoA mutase
   Succinyl-CoA → (S)-Methylmalonyl-CoA  (cytosol)
   Genes: WP_084144718.1

91. Methylmalonyl-CoA decarboxylase, EC 4.1.1.9
   H+ + (S)-Methylmalonyl-CoA → CO2 + Propanoyl-CoA  (cytosol)

92. Methylmalonyl-CoA epimerase, EC 5.1.99.1
   (R)-Methylmalonyl-CoA ⇌ (S)-Methylmalonyl-CoA  (cytosol)
   Genes: WP_033289609.1 or WP_033291911.1

93. Methylmalonyl-CoA mutase, EC 5.4.99.2
   Succinyl-CoA → (R)-Methylmalonyl-CoA  (cytosol)
   Genes: WP_051791282.1 or WP_084144718.1 or (WP_033295396.1 and WP_033295713.1) or (WP_033295960.1 and WP_033295974.1)

94. Phosphoglycolate phosphatase, EC 3.1.3.18
   2-Phosphoglycolate + H2O → Glycolate + Phosphate  (cytosol)
   Genes: WP_033288415.1 or WP_033294398.1 or WP_033295366.1 or WP_084145210.1

95. Glycolate oxidase
   Glycolate + Ubiquinone-8 → Glyoxylate + Ubiquinol-8  (cytosol)
   Genes: WP_033290019.1

96. Glycolate oxidase
   Glycolate + Menaquinone 8 → Glyoxylate + Menaquinol 8  (cytosol)
   Genes: WP_033290019.1

97. Glycolate oxidase
   2-Demethylmenaquinone 8 + Glycolate → 2-Demethylmenaquinol 8 + Glyoxylate  (cytosol)
   Genes: WP_033290019.1

98. Phosphomannomutase, EC 5.4.2.8
   D-Mannose 1-phosphate ⇌ D-Mannose 6-phosphate  (cytosol)
   Genes: WP_033291217.1 or WP_033293810.1 or WP_033295958.1

99. Mannose 6-phosphate phosphatase
   H2O + D-Mannose 6-phosphate → D-Mannose + Phosphate  (cytosol)
   Genes: WP_033294373.1

100. Hexokinase (D-mannose:ATP), EC 2.7.1.7
   ATP + D-Mannose → ADP + H+ + D-Mannose 6-phosphate  (cytosol)
   Genes: WP_033289290.1

101. Phenylpropanoate Dioxygenase, EC 1.14.12.19
   H+ + NADH + O2 + Phenylpropanoate → Cis-3-(3-carboxyethyl)-3,5-cyclohexadiene-1,2-diol + NAD+  (cytosol)
   Genes: WP_033287584.1 and WP_033289834.1 and WP_033294696.1 and WP_051792700.1

102. 2,3-dihydroxyphenylpropionate dehydrogenase, EC 1.3.1.87
   Cis-3-(3-carboxyethyl)-3,5-cyclohexadiene-1,2-diol + NAD+ → 3-(2,3-Dihydroxyphenyl)propanoate + H+ + NADH  (cytosol)
   Genes: WP_033294695.1

103. Taurine dioxygenase, EC 1.14.11.17
   2-Oxoglutarate + O2 + Taurine → Aminoacetaldehyde + CO2 + H+ + Sulfite + Succinate  (cytosol)
   Genes: WP_033289293.1 or WP_033293034.1

104. UDPglucose 4-epimerase, EC 5.1.3.2
   UDPglucose ⇌ UDPgalactose  (cytosol)
   Genes: WP_033288222.1 or WP_033288946.1 or WP_033291068.1 or WP_033291135.1 or WP_033292104.1 or WP_033293370.1 or WP_033294331.1

105. Uridine hydrolase, EC 3.2.2.3
   H2O + Uridine → D-Ribose + Uracil  (cytosol)
   Genes: WP_033289725.1 or WP_051791031.1

106. Xylose isomerase, EC 5.3.1.5
   D-Xylose ⇌ D-Xylulose  (cytosol)
   Genes: WP_033290624.1

107. Xylulokinase, EC 2.7.1.17
   ATP + D-Xylulose → ADP + H+ + D-Xylulose 5-phosphate  (cytosol)
   Genes: WP_033289857.1 or WP_033291224.1

108. Gamma-glutamyl-gamma aminobutyric acid dehydrogenase, EC 1.2.1.-
   Gamma-glutamyl-gamma-butyraldehyde + H2O + NADP+ ⇌ Gamma-glutamyl-gamma aminobutyric acid + 2 H+ + NADPH  (cytosol)
   Genes: WP_051791492.1

109. Gamma-glutamyl-gamma-aminobutyric acid hydrolase, EC 3.5.1.94
   Gamma-glutamyl-gamma aminobutyric acid + H2O → 4-Aminobutanoate + L-Glutamate  (cytosol)

110. Gamma glutamyl putrescine synthase, EC 6.3.1.11
   ATP + L-Glutamate + Putrescine → ADP + Gamma-glutamyl-putrescine + H+ + Phosphate  (cytosol)

111. Gamma glutamyl putrescine oxidase
   Gamma-glutamyl-putrescine + H2O + O2 → Gamma-glutamyl-gamma-butyraldehyde + Hydrogen peroxide + Ammonium  (cytosol)
   Genes: WP_033287619.1 or WP_084145280.1

Subsystem: Alternate Carbon Metabolism